Pyridoxal 5'-phosphate biosynthesis in Actinacidiphila reveromycinica

Class: Cofactor biosynthesis. Proteins placed by automatic annotation (unreviewed entries).

Member: pyridoxal 5'-phosphate synthase (glutamine hydrolyzing) (EC 4.3.3.6). Genes: pdxS (RVR_1149, A0A7U3VLZ0)
  aldehydo-D-ribose 5-phosphate + D-glyceraldehyde 3-phosphate + L-glutamine = pyridoxal 5'-phosphate + L-glutamate + phosphate + 3 H2O + H(+) [RHEA:31507]
Member: pyridoxal 5'-phosphate synthase (glutamine hydrolyzing) (EC 4.3.3.6); glutaminase (EC 3.5.1.2). Genes: pdxT (RVR_1148, A0A7U3UNW9)
  aldehydo-D-ribose 5-phosphate + D-glyceraldehyde 3-phosphate + L-glutamine = pyridoxal 5'-phosphate + L-glutamate + phosphate + 3 H2O + H(+) [RHEA:31507]
  L-glutamine + H2O = L-glutamate + NH4(+) [RHEA:15889]
